beta-Alanine metabolism - Methanobacterium alkalithermotolerans
KEGG pathway meme00410
Organism: Methanobacterium alkalithermotolerans (Prokaryotes > Archaea > Methanobacteriota > Methanobacterium)
The steps and any description are KEGG's general ones. This genome's genes are matched to them by orthology.
Class: Metabolism > Metabolism of other amino acids

## Reactions
* beta-Alanine => D-4'-Phosphopantothenate. ATP + (R)-4-Phosphopantoate + beta-Alanine <=> AMP + Diphosphate + D-4'-Phosphopantothenate (R09379, EC 6.3.2.36). Catalysed by 4-phosphopantoate---beta-alanine ligase: HYG87_01195.
* L-Aspartate => beta-Alanine. L-Aspartate <=> beta-Alanine + CO2 (R00489, EC 4.1.1.11, 4.1.1.15). Catalysed by glutamate decarboxylase: HYG87_02260; tyrosine decarboxylase / aspartate 1-decarboxylase: mfnA (HYG87_04775).
